Glycine biosynthesis in Candidatus Nitrospira inopinata

Class: Amino-acid biosynthesis. Proteins placed by automatic annotation (unreviewed entries).

Sub-pathway: glycine from L-serine
Step 1 of 1: glycine hydroxymethyltransferase (EC 2.1.2.1). Genes: glyA (NITINOP_1661, A0A0S4KQC5)
  (6R)-5,10-methylene-5,6,7,8-tetrahydrofolate + glycine + H2O = (6S)-5,6,7,8-tetrahydrofolate + L-serine [RHEA:15481]
